Cushing syndrome - Peromyscus maniculatus bairdii (prairie deer mouse)
KEGG pathway pmav04934
Organism: Peromyscus maniculatus bairdii (prairie deer mouse) (Eukaryotes > Animals > Mammals > Rodents)
Derived from the reference map by orthology, which does not show that the pathway is active here.
Only part of this genome's gene assignments is listed here.
Class: Human Diseases > Endocrine and metabolic disease

Interactions and regulation (reference wiring, genes placed by orthology)
* Crh activates Crhr1/Crhr2.
* The complex of Men1 + Ash2l group (Ash2l, Rbbp5, Wdr5b, Wdr5, Kmt2a, Kmt2d) induces expression of Cdkn2c and Cdkn1b.
* Cdkn2c inhibits the complex of Ccnd1 + Cdk4/Cdk6.
* The complex of Ccnd1 + Cdk4/Cdk6 phosphorylates Rb1.
* Rb1 has lost its interaction with E2f1/E2f2/E2f3.
* Cdkn1b inhibits the complex of Cdk2 + Ccne2/Ccne1.
* The complex of Cdk2 + Ccne2/Ccne1 phosphorylates Rb1.
* Calcium cation activates Camk2a group (Camk2a, Camk2d, Camk2b, Camk2g).
* Camk2a group activates Rap1b.
* Rap1b activates Braf.
* Braf activates Map2k1/Map2k2 by phosphorylation.
* Map2k1/Map2k2 activates Mapk3/Mapk1 by phosphorylation.
* Mapk3/Mapk1 activates Nr4a1 by phosphorylation.
* Nr4a1 induces expression of Pomc.
* Gnai3 group (Gnai3, Gnai1, Gnai2, 121821210 [GNAI]) inhibits Adcy1 group (Adcy1, Adcy2, Adcy3, Adcy4, Adcy5, Adcy6, Adcy7, Adcy8, Adcy9).
* Adcy1 group activates 3',5'-Cyclic AMP.
* 3',5'-Cyclic AMP activates Prkaca/Prkacb.
* Prkaca/Prkacb activates Cacna1c group (Cacna1c, Cacna1d, Cacna1f, Cacna1s).
* Prkaca/Prkacb activates Rap1b and Creb1 group (Creb1, Atf2, Atf4, Creb3l2, Creb3l1, Creb3, Creb3l3, Creb3l4, Creb5, Atf6b) by phosphorylation.
* Creb1 group induces expression of Pomc.
* 2,3,7,8-Tetrachlorodibenzodioxin binds the complex of Ahr + Aipl1/Aip.
* The complex of Ahr + Arnt induces expression of Cdkn1b.
* Cdkn1a inhibits the complex of Cdk2 + Ccne2/Ccne1.
* Usp8 activates Egfr.
* Egfr indirectly activates Mapk3/Mapk1.
* Agt activates Agtr1/102915006 [AGTR1].
* Agtr1/102915006 [AGTR1] activates Gnaq/Gna11.
* Gnaq/Gna11 activates Plcb3 group (Plcb3, Plcb2, Plcb4, Plcb1).
* Plcb3 group activates D-myo-Inositol 1,4,5-trisphosphate.
* D-myo-Inositol 1,4,5-trisphosphate activates Itpr1/Itpr2.
* Prkaca/Prkacb inhibits Kcnk2.
* Prkaca/Prkacb activates Nr5a1, Nr4a1, Sp1, Pbx1 and Creb1 group.
* Nr5a1 induces expression of 102924048 [CYP11B1], Star and Nceh1.
* Creb1 group induces expression of Star, 102924048 [CYP11B1] and Nceh1.
* Pbx1 induces expression of 102924048 [CYP11B1], Star and Nceh1.
* Sp1 induces expression of 102924048 [CYP11B1], Star and Nceh1.
* Nr4a1 induces expression of 102924048 [CYP11B1], Star and Nceh1.
* Calcium cation inhibits Kcnk2.
* Wnt2b group (Wnt2b, Wnt2, Wnt4, Wnt5b, Wnt5a, Wnt6, Wnt7b, Wnt9a, Wnt10a, Wnt10b, Wnt11, Wnt16, Wnt1) activates Fzd1 group (Fzd1, Fzd7, Fzd2, Fzd3, Fzd4, Fzd5, Fzd8, Fzd6, Fzd10, Fzd9).
* Fzd1 group activates Dvl2/Dvl3/Dvl1.
* Dvl2/Dvl3/Dvl1 inhibits Gsk3b.
* Gsk3b inhibits the complex of Apc2/Apc + Axin1/Axin2 + Ctnnb1 by phosphorylation.
* The complex of Apc2/Apc + Axin1/Axin2 + Ctnnb1 activates Tcf7/Tcf7l2/Lef1.

Genes
* Wnt2b (102915188): wingless-type MMTV integration site family, member 2 [K00182]
* Wnt2 (102923133): wingless-type MMTV integration site family, member 2 [K00182]
* Wnt4 (102921339): wingless-type MMTV integration site family, member 4 [K00408]
* Wnt5b (102910483): wingless-type MMTV integration site family, member 5 [K00444]
* Wnt5a (102924242): wingless-type MMTV integration site family, member 5 [K00444]
* Wnt6 (102911140): wingless-type MMTV integration site family, member 6 [K00445]
* 102924048: steroid 11beta-monooxygenase [K00497; EC 1.14.15.4]
* Cyp11a1 (102905324): cholesterol monooxygenase (side-chain-cleaving) [K00498; EC 1.14.15.6]
* Cyp21a2 (102917617): steroid 21-monooxygenase [K00513; EC 1.14.14.16]
* Wnt7b (102906303): wingless-type MMTV integration site family, member 7 [K00572]
* Wnt9a (102905780): protein Wnt-9a [K01064]
* Wnt10a (102908613): wingless-type MMTV integration site family, member 10 [K01357]
* Wnt10b (102913569): wingless-type MMTV integration site family, member 10 [K01357]
* Wnt11 (102904966): wingless-type MMTV integration site family, member 11 [K01384]
* Wnt16 (102904197): wingless-type MMTV integration site family, member 16 [K01558]
* Fh (102909982): fumarate hydratase, class II [K01679; EC 4.2.1.2]
* Apc2 (102903498): (RefSeq) adenomatous polyposis coli protein 2 isoform X1 [K02085]
* Apc (102927411): (RefSeq) adenomatous polyposis coli protein isoform X2 [K02085]
* Cdk4 (102904190): (RefSeq) cyclin-dependent kinase 4 [K02089; EC 2.7.11.22]
* Cdk6 (102915619): (RefSeq) cyclin-dependent kinase 6 [K02091; EC 2.7.11.22]
* Ctnnb1 (102917152): catenin beta 1 [K02105]
* Axin1 (102926816): axin 1 [K02157]
* Cdk2 (102906333): (RefSeq) cyclin-dependent kinase 2 isoform X2 [K02206; EC 2.7.11.22]
* Fzd2 (102920464): frizzled 2 [K02235]
* Fzd3 (102908177): frizzled 3 [K02329]
* Dvl2 (102908620): segment polarity protein dishevelled [K02353]
* Dvl3 (102917355): segment polarity protein dishevelled [K02353]
* Dvl1 (102923258): segment polarity protein dishevelled [K02353]
* Fzd4 (102924477): (RefSeq) frizzled-4 [K02354]
* Fzd5 (102907810): frizzled 5/8 [K02375]
* Fzd8 (102912421): frizzled 5/8 [K02375]
* Fzd6 (102913716): frizzled 6 [K02376]
* Fzd1 (102907868): frizzled 1/7 [K02432]
* Fzd7 (102919245): frizzled 1/7 [K02432]
* Tcf7 (102905415): transcription factor 7 [K02620]
* Fzd10 (102918002): (RefSeq) frizzled-10 [K02842]
* Fzd9 (102926052): (RefSeq) frizzled-9 [K02842]
* Gsk3b (102913056): (RefSeq) glycogen synthase kinase-3 beta isoform X5 [K03083; EC 2.7.11.26]
* Wnt1 (102913883): wingless-type MMTV integration site family, member 1 [K03209]
* Agtr1 (102911541): angiotensin II receptor type 1 [K04166]
* 102915006: angiotensin II receptor type 1 [K04166]
* Prkaca (102906259): (RefSeq) cAMP-dependent protein kinase catalytic subunit alpha isoform X1 [K04345; EC 2.7.11.11]
* Prkacb (102911827): (RefSeq) cAMP-dependent protein kinase catalytic subunit beta isoform X1 [K04345; EC 2.7.11.11]
* Egfr (102910428): (RefSeq) epidermal growth factor receptor isoform X1 [K04361; EC 2.7.10.1]
* Braf (102907686): (RefSeq) serine\/threonine-protein kinase B-raf isoform X10 [K04365; EC 2.7.11.1]
* Map2k1 (102908507): (RefSeq) dual specificity mitogen-activated protein kinase kinase 1 isoform X1 [K04368; EC 2.7.12.2]
* Map2k2 (102918665): (RefSeq) dual specificity mitogen-activated protein kinase kinase 2 isoform X2 [K04369; EC 2.7.12.2]
* Mapk3 (102904106): (RefSeq) mitogen-activated protein kinase 3 [K04371; EC 2.7.11.24]
* Mapk1 (102918009): (RefSeq) mitogen-activated protein kinase 1 [K04371; EC 2.7.11.24]
* Atf4 (102903203): cyclic AMP-dependent transcription factor ATF-4 [K04374]
* Axin2 (102914573): (RefSeq) axin-2 [K04385]
* Atf2 (102910820): cyclic AMP-dependent transcription factor ATF-2 [K04450]
* Nr4a1 (102925902): nuclear receptor subfamily 4 group A member 1 [K04465]
* Tcf7l2 (102926102): transcription factor 7-like 2 [K04491]
* Lef1 (102906041): lymphoid enhancer-binding factor 1 [K04492]
* Ccnd1 (102915346): G1/S-specific cyclin-D1 [K04503]
* Camk2a (102913726): (RefSeq) calcium\/calmodulin-dependent protein kinase type II subunit alpha isoform X1 [K04515; EC 2.7.11.17]
* Camk2d (102914572): (RefSeq) calcium\/calmodulin-dependent protein kinase type II subunit delta isoform X2 [K04515; EC 2.7.11.17]
* Camk2b (102927777): (RefSeq) calcium\/calmodulin-dependent protein kinase type II subunit beta isoform X1 [K04515; EC 2.7.11.17]
* Camk2g (102928335): (RefSeq) calcium\/calmodulin-dependent protein kinase type II subunit gamma isoform X33 [K04515; EC 2.7.11.17]
* Crhr1 (102909636): corticotropin releasing hormone receptor 1 [K04578]
* Crhr2 (102928629): corticotropin releasing hormone receptor 2 [K04579]
* Gnai3 (102914228): guanine nucleotide-binding protein G(i) subunit alpha [K04630]
* Gnai1 (102926351): guanine nucleotide-binding protein G(i) subunit alpha [K04630]
* Gnai2 (102928816): guanine nucleotide-binding protein G(i) subunit alpha [K04630]
* 121821210: guanine nucleotide-binding protein G(i) subunit alpha [K04630]
* Gnaq (102910077): guanine nucleotide-binding protein G(q) subunit alpha [K04634]
* Gna11 (143270227): guanine nucleotide-binding protein subunit alpha-11 [K04635]
* Sp1 (102911933): transcription factor Sp1 [K04684]
* Cacna1c (102912159): voltage-dependent calcium channel L type alpha-1C [K04850]
* Cacna1d (102927026): voltage-dependent calcium channel L type alpha-1D [K04851]
* Cacna1f (102915537): voltage-dependent calcium channel L type alpha-1F [K04853]
* Cacna1g (102918119): voltage-dependent calcium channel T type alpha-1G [K04854]
* Cacna1h (102915258): voltage-dependent calcium channel T type alpha-1H [K04855]
* Cacna1i (102903807): voltage-dependent calcium channel T type alpha-1I [K04856]
* Cacna1s (102910259): voltage-dependent calcium channel L type alpha-1S [K04857]
* Kcna4 (102927292): potassium voltage-gated channel Shaker-related subfamily A member 4 [K04877]
* Kcnk2 (102903154): potassium channel subfamily K member 2 [K04913]
* Kcnk3 (102908725): potassium channel subfamily K member 3 [K04914]
* Itpr1 (102906226): inositol 1,4,5-triphosphate receptor type 1 [K04958]
* Itpr2 (102915286): inositol 1,4,5-triphosphate receptor type 2 [K04959]
* Pomc (102928137): proopiomelanocortin [K05228]
* Crh (102904823): corticotropin-releasing hormone [K05256]
* Plcb3 (102908345): phosphatidylinositol phospholipase C, beta [K05858; EC 3.1.4.11]
* Plcb2 (102920318): phosphatidylinositol phospholipase C, beta [K05858; EC 3.1.4.11]
* Plcb4 (102921461): phosphatidylinositol phospholipase C, beta [K05858; EC 3.1.4.11]
* Plcb1 (102921769): phosphatidylinositol phospholipase C, beta [K05858; EC 3.1.4.11]
* Creb1 (102909153): cyclic AMP-responsive element-binding protein 1 [K05870]
* Rb1 (102926964): retinoblastoma-associated protein [K06618]
* E2f3 (102914176): transcription factor E2F3 [K06620]
* Cdkn2c (102922455): cyclin-dependent kinase inhibitor 2C [K06622]
* Cdkn1b (102927400): cyclin-dependent kinase inhibitor 1B [K06624]
* Cdkn1a (102918080): cyclin-dependent kinase inhibitor 1A [K06625]
* Ccne2 (102912738): (RefSeq) G1\/S-specific cyclin-E2 isoform X1 [K06626]
* Ccne1 (102925286): (RefSeq) G1\/S-specific cyclin-E1 [K06626]
* Rap1b (102919854): Ras-related protein Rap-1B [K07836]
* Adcy1 (102907490): adenylate cyclase 1 [K08041; EC 4.6.1.1]
* Adcy2 (102910192): adenylate cyclase 2 [K08042; EC 4.6.1.1]
* Adcy3 (102929035): adenylate cyclase 3 [K08043; EC 4.6.1.1]
* Adcy4 (102916432): adenylate cyclase 4 [K08044; EC 4.6.1.1]
* Adcy5 (102925762): adenylate cyclase 5 [K08045; EC 4.6.1.1]
* Adcy6 (102911359): adenylate cyclase 6 [K08046; EC 4.6.1.1]
* Adcy7 (102912717): adenylate cyclase 7 [K08047; EC 4.6.1.1]
* Adcy8 (102916089): adenylate cyclase 8 [K08048; EC 4.6.1.1]
* Adcy9 (102903436): adenylate cyclase 9 [K08049; EC 4.6.1.1]
* Nr5a1 (102924276): steroidogenic factor 1 [K08560]
* Creb5 (102923834): cyclic AMP-responsive element-binding protein 5 [K09047]
* Creb3l2 (102916492): cyclic AMP-responsive element-binding protein 3 [K09048]
* Creb3l1 (102917159): cyclic AMP-responsive element-binding protein 3 [K09048]
* Creb3 (102918401): cyclic AMP-responsive element-binding protein 3 [K09048]
* Creb3l3 (102919478): cyclic AMP-responsive element-binding protein 3 [K09048]
* Creb3l4 (102925975): cyclic AMP-responsive element-binding protein 3 [K09048]
* Atf6b (102908850): cyclic AMP-dependent transcription factor ATF-6 beta [K09049]
* Ahr (102911503): aryl hydrocarbon receptor [K09093]
* Arnt (102921649): aryl hydrocarbon receptor nuclear translocator [K09097]
* Kmt2a (102915115): (RefSeq) histone-lysine N-methyltransferase 2A isoform X4 [K09186; EC 2.1.1.354]
* Kmt2d (102914807): (RefSeq) histone-lysine N-methyltransferase 2D isoform X1 [K09187; EC 2.1.1.354]
* Pbx1 (102907046): pre-B-cell leukemia transcription factor 1 [K09355]
* E2f2 (102915886): transcription factor E2F2 [K09389]
* Agt (102926969): angiotensinogen [K09821]
* Usp8 (102916856): ubiquitin carboxyl-terminal hydrolase 8 [K11839; EC 3.4.19.12]
* Pde11a (102919044): dual 3',5'-cyclic-AMP and -GMP phosphodiesterase 11 [K13298; EC 3.1.4.17, 3.1.4.35]
* Scarb1 (102921078): scavenger receptor class B, member 1 [K13885]
* Nceh1 (102902846): neutral cholesterol ester hydrolase 1 [K14349; EC 3.1.1.-]
* Rbbp5 (102913844): (RefSeq) retinoblastoma-binding protein 5 isoform X1 [K14961]
* Wdr5b (102904728): (RefSeq) WD repeat-containing protein 5B [K14963]
* Wdr5 (102915218): (RefSeq) WD repeat-containing protein 5 [K14963]
* Ash2l (102922386): (RefSeq) set1\/Ash2 histone methyltransferase complex subunit ASH2 isoform X1 [K14964]
* Men1 (102927023): (RefSeq) menin isoform X2 [K14970]
* 143266687: calcium release-activated calcium channel protein 1 [K16056]
* Star (102923328): steroidogenic acute regulatory protein, mitochondrial [K16931]
* E2f1 (102910616): transcription factor E2F1 [K17454]
* Aipl1 (102904507): AH receptor-interacting protein [K17767]
* Aip (102908036): AH receptor-interacting protein [K17767]
* Pde8a (102908273): high affinity cAMP-specific and IBMX-insensitive 3',5'-cyclic phosphodiesterase 8 [K18437; EC 3.1.4.53]
* Pde8b (102912264): high affinity cAMP-specific and IBMX-insensitive 3',5'-cyclic phosphodiesterase 8 [K18437; EC 3.1.4.53]
* Armc5 (102922979): armadillo repeat-containing protein 5 [K22499]
